Ligand: MBL2
Organism: Sus scrofa
Protein name: Mannose-binding protein C

Receptors in cell-cell communication lists:
1. CALCR (Calcitonin receptor): listed by ConnectomeDB2025; inferred from the human pair; PMID 11560994
2. CD93: listed by ConnectomeDB2025; inferred from the human pair; PMID 9476117
3. LRP1: listed by ConnectomeDB2025; inferred from the human pair; PMID 11560994, 21054788